Reactions with no subsystem in Campylobacter subantarcticus LMG 24377
Subsystem of AGORA2 Campylobacter subantarcticus LMG 24377, a genome-scale metabolic model of Campylobacter subantarcticus LMG 24377, version 2.01. It holds 22 reactions and 11 genes.

reaction | equation | compartment | EC | gene rule | PMID
arsenate reductase | arsenate + 2 Reduced glutathione -> arsenite + Oxidized glutathione + Water | cytosol | 1.20.4.1 | CSUB8523_RS06325 | -
ATP synthase (four protons for one ATP), periplasmatic | ADP [cytosol] + 4 proton [periplasm] + hydrogenphosphate [cytosol] -> ATP [cytosol] + Water [cytosol] + 3 proton [cytosol] | several | - | - | -
cytochrome oxidase bd (ubiquinol-8: 2 protons), periplasmatic | 2 proton [cytosol] + 0.5 O2 [cytosol] + Ubiquinol-8 [cytosol] -> Water [cytosol] + 2 proton [periplasm] + Ubiquinone-8 [cytosol] | several | - | - | -
Fe2 NAD oxidoreductase | 2 Fe2+ + proton + Nicotinamide adenine dinucleotide <-> 2 Fe3+ + Nicotinamide adenine dinucleotide - reduced | cytosol | - | - | -
bio1 | 0.0028062 10-Formyltetrahydrofolate + 0.0028062 2-Demethylmenaquinone 8 + 0.0028062 5-Methyltetrahydrofolate + 0.0028062 acyl carrier protein + 0.025011 Peptidoglycan polymer (n subunits) + 0.0028062 Adenosylcobalamin + 0.42793 L-alanine + 0.0028062 S-Adenosyl-L-methionine + 0.2467 L-arginine + 0.20083 L-asparagine + 0.20083 L-aspartate + 40.1102 ATP + 0.0028062 Biotin + 0.0028062 calcium(2+) + 0.0028062 Chloride + 0.010648 cardiolipin (tetraoctadecanoyl, n-C18:0) + 0.010648 cardiolipin (14-methyl-hexadecanoyl, anteiso-C17) + 0.010648 cardiolipin (15-methyl-hexadecanoyl, iso-C17) + 0.0028062 Coenzyme A + 0.0028062 Co2+ + 0.025011 core oligosaccharide lipid A + 0.084104 CTP + 0.0028062 Cu2+ + 0.076147 L-cysteine + 0.022498 dATP + 0.0095503 dCTP + 0.0095503 dGTP + DNA replication + 0.02504 dTDP-L-rhamnose + 0.022498 dTTP + 0.0028062 Flavin adenine dinucleotide oxidized + 0.0028062 Fe2+ + 0.0028062 Fe3+ + 0.0028062 FMN + 0.21909 L-glutamine + 0.21909 L-glutamate + 0.50987 Glycine + 0.0028062 Reduced glutathione + 0.13541 GTP + 35.5403 Water + 0.079264 L-histidine + 0.2418 L-isoleucine + 0.0028062 potassium + 0.02504 KDO(2)-lipid IV(A) with laurate + 0.37539 L-leucine + 0.28544 L-lysine + 0.1278 L-methionine + 0.0028062 magnesium + 0.0028062 Mn2+ + 0.0028062 Menaquinone 8 + 0.0028062 Nicotinamide adenine dinucleotide + 0.0028062 Nicotinamide adenine dinucleotide phosphate + 0.010648 phosphatidylethanolamine (dioctadecanoyl, n-C18:0) + 0.010648 Phosphatidylethanolamine (14-methyl-hexadecanoyl, anteiso-C17) + 0.010648 Phosphatidylethanolamine (15-methyl-hexadecanoyl, iso-C17) + 0.010648 Phosphatidylglycerol (dioctadecanoyl, n-C18:0) + 0.010648 Phosphatidylglycerol (14-methyl-hexadecanoyl, anteiso-C17) + 0.010648 Phosphatidylglycerol (15-methyl-hexadecanoyl, iso-C17) + 0.15452 L-phenylalanine + 0.0028062 Protoheme + 0.18435 L-proline + Protein biosynthesis + 0.0028062 Putrescine + 0.0028062 Pyridoxal 5-phosphate + 0.0028062 Ubiquinone-8 + 0.0028062 Riboflavin + RNA transcription + 0.17946 L-serine + 0.0028062 Siroheme + 0.0028062 sulfate + 0.0028062 Spermidine + 0.0028062 5,6,7,8-Tetrahydrofolate + 0.0028062 Thiamine diphosphate + 0.21107 L-threonine + 0.047202 L-tryptophan + 0.12068 L-tyrosine + 0.0028062 UDP-N-acetyl-alpha-D-glucosamine(2-) + 0.025011 Undecaprenyl diphosphate + 0.090832 UTP + 0.35223 L-valine + 0.0028062 Zinc -> 0.025011 Peptidoglycan polymer (n-1 subunits) + 40 ADP + 0.0028062 apoprotein + Produced biomass + 0.0028062 Cobinamide + 0.0028062 5,6-Dimethylbenzimidazole + 40 proton + 39.9972 hydrogenphosphate + 0.48461 Diphosphate | cytosol | - | - | -
D-glyceraldehyde-3-phosphate:ferredoxin oxidoreductase, irreversible | Oxidized ferredoxin + Glyceraldehyde 3-phosphate + Water -> 3-Phospho-D-glycerate + Reduced ferredoxin + proton | cytosol | - | - | -
hydrogenase (ubiquinone-8: 2 protons), periplasmatic | Hydrogen [cytosol] + 2 proton [cytosol] + Ubiquinone-8 [cytosol] -> 2 proton [periplasm] + Ubiquinol-8 [cytosol] | several | - | - | -
NADH dehydrogenase (ubiquinone-8 ) | proton + Nicotinamide adenine dinucleotide - reduced + Ubiquinone-8 -> Nicotinamide adenine dinucleotide + Ubiquinol-8 | cytosol | 1.6.5.3 | CSUB8523_RS05895 | -
NADH dehydrogenase (ubiquinone-8 & 3.5 protons), periplasmatic | 4.5 proton [cytosol] + Nicotinamide adenine dinucleotide - reduced [cytosol] + Ubiquinone-8 [cytosol] -> 3.5 proton [periplasm] + Nicotinamide adenine dinucleotide [cytosol] + Ubiquinol-8 [cytosol] | several | - | - | -
Nitrate reductase (Ubiquinol-8), periplasmatic | 2 proton [cytosol] + Nitrate [cytosol] + Ubiquinol-8 [cytosol] -> Water [cytosol] + 2 proton [periplasm] + Nitrite [cytosol] + Ubiquinone-8 [cytosol] | several | - | - | -
Cytochrome c nitrite reductase | 6 Ferricytochrome c + 2 Water + Ammonium <-> 6 Ferrocytochrome C + 8 proton + Nitrite | cytosol | 1.7.2.2 | CSUB8523_RS06500 | -
cytochrome-c oxidase (2 protons) | 2 Ferrocytochrome C + 2 proton + 0.5 O2 -> 2 Ferricytochrome c + Water | cytosol | 1.9.3.1 | CSUB8523_RS01965 or CSUB8523_RS01960 or CSUB8523_RS01955 or CSUB8523_RS01950 | -
cytochrome oxidase bd (menaquinol-8: 2 protons), periplasmatic | 2 proton [cytosol] + Menaquinol 8 [cytosol] + 0.5 O2 [cytosol] -> Water [cytosol] + 2 proton [periplasm] + Menaquinone 8 [cytosol] | several | - | - | -
Hydrogenase (menaquinone8: 2 protons), periplasmatic | Hydrogen [cytosol] + 2 proton [cytosol] + Menaquinone 8 [cytosol] -> 2 proton [periplasm] + Menaquinol 8 [cytosol] | several | - | - | -
Dimethyl sulfoxide reductase (Menaquinol 8) | Dimethyl sulfoxide + Menaquinol 8 -> Dimethyl sulfide + Water + Menaquinone 8 | cytosol | 1.8.5.3 | CSUB8523_RS09205 and CSUB8523_RS09195 and CSUB8523_RS09200 | -
NADH dehydrogenase (menaquinone-8 & 0 protons) | proton + Menaquinone 8 + Nicotinamide adenine dinucleotide - reduced -> Menaquinol 8 + Nicotinamide adenine dinucleotide | cytosol | 1.6.5.3 | CSUB8523_RS05895 | -
Nitrate reductase (Menaquinol-8), periplasmatic | 2 proton [cytosol] + Menaquinol 8 [cytosol] + Nitrate [cytosol] -> Water [cytosol] + 2 proton [periplasm] + Menaquinone 8 [cytosol] + Nitrite [cytosol] | several | - | - | -
Trimethylamine N-oxide reductase (menaquinol 8) | proton + Menaquinol 8 + Trimethylamine N-oxide -> Water + Menaquinone 8 + trimethylamine | cytosol | 1.6.6.9 | CSUB8523_RS09200 and CSUB8523_RS09205 and CSUB8523_RS09195 | -
Dimethyl sulfoxide reductase (Demethylmenaquinol 8) | 2-Demethylmenaquinol 8 + Dimethyl sulfoxide -> 2-Demethylmenaquinone 8 + Dimethyl sulfide + Water | cytosol | 1.8.5.3 | CSUB8523_RS09205 and CSUB8523_RS09195 and CSUB8523_RS09200 | -
Hydrogenase (Demethylmenaquinone-8: 2 protons) | 2-Demethylmenaquinone 8 + Hydrogen -> 2-Demethylmenaquinol 8 | cytosol | 1.12.99.6 | CSUB8523_RS02160 | -
Trimethylamine N-oxide reductase (demethylmenaquinol 8) | 2-Demethylmenaquinol 8 + proton + Trimethylamine N-oxide -> 2-Demethylmenaquinone 8 + Water + trimethylamine | cytosol | 1.6.6.9 | CSUB8523_RS09205 and CSUB8523_RS09195 and CSUB8523_RS09200 | -
NADH dehydrogenase (demethylmenaquinone-8 & 0 protons) | 2-Demethylmenaquinone 8 + proton + Nicotinamide adenine dinucleotide - reduced -> 2-Demethylmenaquinol 8 + Nicotinamide adenine dinucleotide | cytosol | 1.6.5.3 | CSUB8523_RS05895 | -